A KEGG organism pathway
Organism: Thalassospira tepidiphila (Prokaryotes > Bacteria > Alphaproteobacteria > Thalassospira)
The steps and any description are KEGG's general ones. This genome's genes are matched to them by orthology.

[Reactions]
D-Glucose 1-phosphate => dTDP-glucose. dTTP + D-Glucose 1-phosphate <=> Diphosphate + dTDP-glucose (R02328, EC 2.7.7.24). Catalysed by glucose-1-phosphate thymidylyltransferase: MACH01_11720.
dTDP-glucose => dTDP-4-oxo-6-deoxy-D-glucose. dTDP-glucose <=> dTDP-4-oxo-6-deoxy-D-glucose + H2O (R06513, EC 4.2.1.46). Catalysed by dTDP-glucose 4,6-dehydratase: rffG (MACH01_11700).

[Compounds on the reference map, across all species]
D-Glucose 1-phosphate; dTDP-glucose; dTDP-4-amino-4,6-dideoxy-D-glucose; Acarbose; dTDP-4-oxo-6-deoxy-D-glucose; Validamycin A; 2-epi-5-epi-Valiolone; 2-epi-5-epi-Valiolone 7-phosphate; 5-epi-Valiolone 7-phosphate; 5-epi-Valiolone; 2-Keto-5-epi-valiolone; Valienone; Valienone 7-phosphate; Salbostatin; Cetoniacytone A; Validoxylamine A; alpha-D-Sedoheptulopyranose 7-phosphate; Acarbose 7IV-phosphate; 5-epi-Valiolol 7-phosphate; 1-epi-Valienol 7-phosphate; 1,7-Diphospho-1-epi-valienol; NDP-1-epi-valienol 7-phosphate; dTDP-acarviose-7-phosphate; 1-epi-Valienol 1-phosphate; NDP-1-epi-valienol; Salbostatin 6'-phosphate; Validamine 7-phosphate; Validone 7-phosphate; Validoxylamine A 7'-phosphate; 2-Amino-5-epi-valiolone; 2-Aminovalienone; Cetoniacytone B; Validamycin B; Valienol 1-phosphate; GDP-valienol; Valienol 7-phosphate

Name of this pathway: Acarbose and validamycin biosynthesis - Thalassospira tepidiphila
KEGG pathway ttb00525
Class: Metabolism > Biosynthesis of other secondary metabolites

[Related pathways]
Pentose phosphate pathway; Amino sugar and nucleotide sugar metabolism
